A KEGG organism pathway
Organism: Tepidibacter hydrothermalis (Prokaryotes > Bacteria > Clostridia > Tepidibacter)
Derived from the reference map by orthology, which does not show that the pathway is active here.

Reactions
- 1-Hydroxymethylnaphthalene => 1-Naphthaldehyde. 1-Hydroxymethylnaphthalene + NAD+ <=> 1-Naphthaldehyde + NADH + H+ (R06917, EC 1.1.1.1). Catalysed by alcohol dehydrogenase: P4S50_18880.
- (2-Naphthyl)methanol => 2-Naphthaldehyde. (2-Naphthyl)methanol + NAD+ <=> 2-Naphthaldehyde + NADH + H+ (R06927, EC 1.1.1.1). Catalysed by alcohol dehydrogenase: P4S50_18880.

Name of this pathway: Naphthalene degradation - Tepidibacter hydrothermalis
KEGG pathway thyr00626
Class: Metabolism > Xenobiotics biodegradation and metabolism
